Vesicle trafficking > Golgi-ER retrograde trafficking > Coat protein I (COPI) coatomer machinery
Anthoceros agrestis, MapMan bin assignment (PLAZA 5.0)

Identifier: 22.2.1
Parent bin: Vesicle trafficking > Golgi-ER retrograde trafficking
Child terms with annotated genes: Vesicle trafficking > Golgi-ER retrograde trafficking > Coat protein I (COPI) coatomer machinery > coat protein complex (7)

Vesicle trafficking > Golgi-ER retrograde trafficking > Coat protein I (COPI) coatomer machinery > coat protein complex (7):
- AagrBONN_evm.TU.Sc2ySwM_117.2561
- AagrBONN_evm.TU.Sc2ySwM_117.3440
- AagrBONN_evm.TU.Sc2ySwM_117.3836
- AagrBONN_evm.TU.Sc2ySwM_228.2368
- AagrBONN_evm.TU.Sc2ySwM_344.2187
- AagrBONN_evm.TU.Sc2ySwM_344.2373
- AagrBONN_evm.TU.Sc2ySwM_368.2435
